L-leucine biosynthesis in Bacillus swezeyi

Class: Amino-acid biosynthesis. Proteins placed by automatic annotation (unreviewed entries).

Sub-pathway: L-leucine from 3-methyl-2-oxobutanoate
Step 1 of 4: 2-isopropylmalate synthase (EC 2.3.3.13). Genes: leuA (BW143_12945, A0A1R1QJB9)
  3-methyl-2-oxobutanoate + acetyl-CoA + H2O = (2S)-2-isopropylmalate + CoA + H(+) [RHEA:21524]
Step 2 of 4: 3-isopropylmalate dehydratase (EC 4.2.1.33). Genes: leuC (BW143_12935, A0A1R1QJC9), leuD (BW143_12930, A0A1R1QJG9)
  (2R,3S)-3-isopropylmalate = (2S)-2-isopropylmalate [RHEA:32287]
Step 3 of 4: 3-isopropylmalate dehydrogenase (EC 1.1.1.85). Genes: leuB (BW143_12940, A0A1R1RKH6)
  (2R,3S)-3-isopropylmalate + NAD(+) = 4-methyl-2-oxopentanoate + CO2 + NADH [RHEA:32271]
Step 4 of 4: branched-chain-amino-acid transaminase (EC 2.6.1.42). Genes: BW143_03695 (A0A1R1S1D0)
  L-isoleucine + 2-oxoglutarate = (S)-3-methyl-2-oxopentanoate + L-glutamate [RHEA:24801]
  L-leucine + 2-oxoglutarate = 4-methyl-2-oxopentanoate + L-glutamate [RHEA:18321]
  L-valine + 2-oxoglutarate = 3-methyl-2-oxobutanoate + L-glutamate [RHEA:24813]
Step 4 of 4: branched-chain-amino-acid transaminase (EC 2.6.1.42). Genes: ilvE (BW143_12965, A0A1R1RKH8)
  L-isoleucine + 2-oxoglutarate = (S)-3-methyl-2-oxopentanoate + L-glutamate [RHEA:24801]
  L-valine + 2-oxoglutarate = 3-methyl-2-oxobutanoate + L-glutamate [RHEA:24813]
  L-leucine + 2-oxoglutarate = 4-methyl-2-oxopentanoate + L-glutamate [RHEA:18321]
